Organism: Rattus norvegicus
Category: Metabolite Pathway / Metabolic
Propagated by homology from PW000012

## Description
Betaine (or trimethylglycine) is similar to choline (trimethylaminoethanol) but differs in choline's terminal carboxylic acid group trimethylglycine is reduced to a hydroxyl group. Betaine is obtained from diet as betaine or compounds containing choline in foods such as whole grains, beets and spinach. Betaine can also be synthesized from choline in the liver and kidney. First, choline is oxidized to betaine aldehyde by mitochondrial choline oxidase (choline dehydrogenase). Then, betaine aldehyde dehydrogenase oxidizes betaine aldehyde to betaine in the mitochondria or cytoplasm. In the liver, betaine functions as a methyl donor similar to choline, folic acid, S-adenosyl methionine and vitamin B12. Methyl donors are important for liver function, cellular replication and detoxification reactions. Betaine is also involved in the production of carnitine to protect from kidney damage and functions as an osmoprotectant in the inner medulla.

## Steps
1. Transport: Choline [Extracellular Space] => Choline [Mitochondrion]
2. Choline + Acceptor => Reduced acceptor + Betaine aldehyde; catalysed by Choline dehydrogenase, mitochondrial (Chdh); EC 1.1.99.1; in Cytosol
3. NAD + Water + Betaine aldehyde => NADH + Betaine; catalysed by Alpha-aminoadipic semialdehyde dehydrogenase (Aldh2); in Mitochondrion
4. Transport: Betaine [Extracellular Space] => Betaine [Mitochondrion]
5. Phosphatidyl-ethanolamide + S-Adenosylmethionine => S-Adenosylhomocysteine + Phosphatidyl-N-methylethanolamine; catalysed by Phosphatidylethanolamine N-methyltransferase (Pemt); in Cytosol
6. S-Adenosylhomocysteine + Water => Adenosine + Homocysteine; catalysed by Adenosylhomocysteinase (Ahcy); EC 3.3.1.1; in Cytosol
7. Homocysteine + Betaine => L-Methionine + Dimethylglycine; catalysed by Betaine--homocysteine S-methyltransferase 1 (Bhmt2); EC 2.1.1.5; in Cytoplasm
8. L-Methionine + Water + Adenosine triphosphate => S-Adenosylmethionine + Phosphate + Pyrophosphate; catalysed by S-adenosylmethionine synthase (Mat1a, Mat2b); EC 2.5.1.6; in Cytoplasm
9. Homocysteine + 5-Methyltetrahydrofolic acid => L-Methionine + Tetrahydrofolic acid; catalysed by Methionine synthase (Mtr); EC 2.1.1.13; in Cytoplasm

## Linked pathways
One Carbon Pool by Folate via 5-Methyltetrahydrofolic acid, Tetrahydrofolic acid

## Proteins
Methionine synthase (Mtr, Q9Z2Q4); S-methylmethionine--homocysteine S-methyltransferase BHMT2 (Bhmt2, Q68FT5); Aldehyde dehydrogenase, mitochondrial (Aldh2, P11884); Methionine adenosyltransferase 2 subunit beta (Mat2b, Q5U2R0); S-adenosylmethionine synthase isoform type-1 (Mat1a, P13444); Phosphatidylethanolamine N-methyltransferase (Pemt, Q08388); Choline dehydrogenase, mitochondrial (Chdh, Q6UPE0); Adenosylhomocysteinase (Ahcy, P10760)

## Metabolites
5-Methyltetrahydrofolic acid; Acceptor; Adenosine; Adenosine triphosphate; Choline; Dimethylglycine; Homocysteine; L-Methionine; NAD; NADH; Phosphate; Phosphatidyl-N-methylethanolamine; Phosphatidyl-ethanolamide; Pyrophosphate; Reduced acceptor; S-Adenosylhomocysteine; S-Adenosylmethionine; Tetrahydrofolic acid; Water; Betaine; Betaine aldehyde

## References
PMID 15057822, PMID 8088832, PMID 9417906, PMID 8753772, PMID 10417327, PMID 15489334, PMID 9972236, PMID 22673903, PMID 1696256

Pathway: Betaine Metabolism (SMP0087285, PW088304)